Organism: Orrella dioscoreae. Proteins placed by automatic annotation (unreviewed entries).

Sub-pathway: S-adenosyl-L-methionine from L-methionine
Step 1 of 1: methionine adenosyltransferase (EC 2.5.1.6). Genes: metK (ODI_R4283, A0A1C3K6C5)
  L-methionine + ATP + H2O = S-adenosyl-L-methionine + phosphate + diphosphate [RHEA:21080]

Pathway: S-adenosyl-L-methionine biosynthesis (amino-acid biosynthesis) in Orrella dioscoreae.
